Organism: Aquilegia oxysepala
Source: MapMan bin assignment (PLAZA 5.0)

Subgroup 1 (2):
Aqoxy2G03441, Aqoxy5G00422

Subgroup 2 (1):
Aqoxy6G00864

Subgroup 3 (1):
Aqoxy2G03128

Subgroup 4 (1):
Aqoxy4G03282

MapMan bin: Cytoskeleton organisation > microfilament network > actin-membrane compartment interaction > NET-type actin-membrane nexus protein families
Identifier: 20.2.5.1
Parent bin: Cytoskeleton organisation > microfilament network > actin-membrane compartment interaction
Child terms with annotated genes: Cytoskeleton organisation > microfilament network > actin-membrane compartment interaction > NET-type actin-membrane nexus protein families > actin-binding protein (NET1) (2); Cytoskeleton organisation > microfilament network > actin-membrane compartment interaction > NET-type actin-membrane nexus protein families > actin-binding protein (NET2) (1); Cytoskeleton organisation > microfilament network > actin-membrane compartment interaction > NET-type actin-membrane nexus protein families > actin-binding protein (NET3) (1); Cytoskeleton organisation > microfilament network > actin-membrane compartment interaction > NET-type actin-membrane nexus protein families > actin-binding protein (NET4) (1)
